Pathway: Chlorocyclohexane and chlorobenzene degradation - Cupriavidus nantongensis
KEGG pathway cnan00361
Organism: Cupriavidus nantongensis (Prokaryotes > Bacteria > Betaproteobacteria > Cupriavidus)
Projected from a reference pathway through KEGG orthologs, so not all of it need apply to this organism.
Class: Metabolism > Xenobiotics biodegradation and metabolism

Benzene degradation, benzene => catechol (module M00548, complete in this genome)
1) Benzene => Phenol. Benzene + Oxygen + NADH + H+ <=> Phenol + NAD+ + H2O (R10042, EC 1.14.13.244). Catalysed by phenol/toluene 2-monooxygenase (NADH) P3/A3: A2G96_22740; phenol/toluene 2-monooxygenase (NADH) P1/A1: A2G96_22730; phenol/toluene 2-monooxygenase (NADH) P2/A2: A2G96_22735; phenol/toluene 2-monooxygenase (NADH) P4/A4: A2G96_22745; phenol/toluene 2-monooxygenase (NADH) P5/A5: A2G96_22750; phenol/toluene 2-monooxygenase (NADH) P0/A0: A2G96_22725.
2) Phenol => Catechol. Phenol + Oxygen + NADH + H+ <=> Catechol + NAD+ + H2O (R10043, EC 1.14.13.244). Catalysed by phenol/toluene 2-monooxygenase (NADH) P3/A3: A2G96_22740; phenol/toluene 2-monooxygenase (NADH) P1/A1: A2G96_22730; phenol/toluene 2-monooxygenase (NADH) P2/A2: A2G96_22735; phenol/toluene 2-monooxygenase (NADH) P4/A4: A2G96_22745; phenol/toluene 2-monooxygenase (NADH) P5/A5: A2G96_22750; phenol/toluene 2-monooxygenase (NADH) P0/A0: A2G96_22725.

Further reactions
* Chloranil => Tetrachlorohydroquinone. Tetrachlorohydroquinone + NAD+ <=> Chloranil + NADH + H+ (R11585, EC 1.1.1.404). Catalysed by tetrachlorobenzoquinone reductase: A2G96_23660.
* 2-Chloromaleylacetate => 2-Maleylacetate. 2-Chloromaleylacetate + NADH <=> 2-Maleylacetate + NAD+ + Cl- (R05355, EC 1.3.1.32). Catalysed by maleylacetate reductase: A2G96_30500, A2G96_03485, A2G96_12430.
* Benzene-1,2,4-triol => 2-Maleylacetate. Benzene-1,2,4-triol + Oxygen <=> 2-Maleylacetate (R03891, EC 1.13.11.37). Catalysed by hydroxyquinol 1,2-dioxygenase: A2G96_30495, A2G96_12440.
* 2,5-Dichlorohydroquinone => 5-Chloro-2-hydroxy-p-benzoquinone. 2,5-Dichlorohydroquinone + FADH2 + Oxygen <=> 5-Chloro-2-hydroxy-p-benzoquinone + FAD + H2O + Cl- (R05446, EC 1.14.14.-). Catalysed by flavin reductase: A2G96_12455.
* 2,5-Dichloro-carboxymethylenebut-2-en-4-olide => 2,5-Dichloro-4-oxohex-2-enedioate. 2,5-Dichloro-carboxymethylenebut-2-en-4-olide + H2O <=> 2,5-Dichloro-4-oxohex-2-enedioate (R06835, EC 3.1.1.45). Catalysed by carboxymethylenebutenolidase: A2G96_17340, A2G96_21280, A2G96_21490.
* 2,5-Dichloro-4-oxohex-2-enedioate => 2-Chloro-3-oxoadipate. 2,5-Dichloro-4-oxohex-2-enedioate + 2 NADH + 2 H+ <=> 2-Chloro-3-oxoadipate + Hydrochloric acid + 2 NAD+ (R06848, EC 1.3.1.32). Catalysed by maleylacetate reductase: A2G96_30500, A2G96_03485, A2G96_12430.
* Chloroacetic acid => Glycolate. Chloroacetic acid + H2O <=> Glycolate + Hydrochloric acid (R05287, EC 3.8.1.2, 3.8.1.3). Catalysed by 2-haloacid dehalogenase: A2G96_12740, A2G96_14320; haloacetate dehalogenase: A2G96_02070.
* cis-2-Chloro-4-carboxymethylenebut-2-en-1,4-olide => 2-Chloromaleylacetate. cis-2-Chloro-4-carboxymethylenebut-2-en-1,4-olide + H2O <=> 2-Chloromaleylacetate (R05511, EC 3.1.1.45). Catalysed by carboxymethylenebutenolidase: A2G96_17340, A2G96_21280, A2G96_21490.
* trans-4-Carboxymethylenebut-2-en-4-olide => 2-Maleylacetate. trans-4-Carboxymethylenebut-2-en-4-olide + H2O <=> 2-Maleylacetate (R06838, EC 3.1.1.45). Catalysed by carboxymethylenebutenolidase: A2G96_17340, A2G96_21280, A2G96_21490.
* 2,4,5-Trichlorophenol => 2,5-Dichloro-p-benzoquinone. 2,4,5-Trichlorophenol + FADH2 + Oxygen <=> 2,5-Dichloro-p-benzoquinone + FAD + H2O + Cl- (R05447, EC 1.14.14.-). Catalysed by flavin reductase: A2G96_12455.
* 2,4,6-Trichlorophenol => 2,6-Dichloro-p-benzoquinone. 2,4,6-Trichlorophenol + FADH2 + Oxygen <=> 2,6-Dichloro-p-benzoquinone + FAD + H2O + Cl- (R05449, EC 1.14.14.173). Catalysed by flavin reductase: A2G96_12455; 3,5,6-trichloropyridin-2-ol/2,4,6-trichlorophenol monooxygenase: A2G96_12450.
* 4-Chlorocatechol => 3-Chloro-cis,cis-muconate. 4-Chlorocatechol + Oxygen <=> 3-Chloro-cis,cis-muconate (R04258, EC 1.13.11.1). Catalysed by catechol 1,2-dioxygenase: A2G96_30650.
* cis-4-Carboxymethylenebut-2-en-4-olide => 2-Maleylacetate. cis-4-Carboxymethylenebut-2-en-4-olide + H2O <=> 2-Maleylacetate (R03893, EC 3.1.1.45). Catalysed by carboxymethylenebutenolidase: A2G96_17340, A2G96_21280, A2G96_21490.
* Protoanemonin => cis-Acetylacrylate. Protoanemonin + H2O <=> cis-Acetylacrylate (R05510, EC 3.1.1.45). Catalysed by carboxymethylenebutenolidase: A2G96_17340, A2G96_21280, A2G96_21490.
* 4-Chlorocatechol => 5-Chloro-2-hydroxymuconic semialdehyde. 4-Chlorocatechol + Oxygen <=> 5-Chloro-2-hydroxymuconic semialdehyde (R05406, EC 1.13.11.2). Catalysed by catechol 2,3-dioxygenase: A2G96_22760.
* Tetrachlorocatechol => Tetrachloro-cis,cis-muconate. Tetrachlorocatechol + Oxygen <=> Tetrachloro-cis,cis-muconate (R09134, EC 1.13.11.1). Catalysed by catechol 1,2-dioxygenase: A2G96_30650.
* 2,3,5-Trichlorodienelactone => 2,3,5-Trichloromaleylacetate. 2,3,5-Trichlorodienelactone + H2O <=> 2,3,5-Trichloromaleylacetate (R09136, EC 3.1.1.45). Catalysed by carboxymethylenebutenolidase: A2G96_17340, A2G96_21280, A2G96_21490.
* 2,3,5-Trichloromaleylacetate => 2,4-Dichloro-3-oxoadipate. 2,3,5-Trichloromaleylacetate + 2 NADH + 2 H+ <=> 2,4-Dichloro-3-oxoadipate + 2 NAD+ + Hydrochloric acid (R09137, EC 1.3.1.32). Catalysed by maleylacetate reductase: A2G96_30500, A2G96_03485, A2G96_12430.
* 2,3,5-Trichloromaleylacetate => 2,4-Dichloro-3-oxoadipate. 2,3,5-Trichloromaleylacetate + 2 NADPH + 2 H+ <=> 2,4-Dichloro-3-oxoadipate + 2 NADP+ + Hydrochloric acid (R09138, EC 1.3.1.32). Catalysed by maleylacetate reductase: A2G96_30500, A2G96_03485, A2G96_12430.

Modules complete in this genome
* Benzene degradation, benzene => catechol (M00548)
